A KEGG organism pathway
Organism: Mesorhizobium opportunistum (Prokaryotes > Bacteria > Alphaproteobacteria > Mesorhizobium)
Derived from the reference map by orthology, which does not show that the pathway is active here.

Reaction sequence 1 (genes listed for only part of it):
(1) UDP-N-acetyl-alpha-D-glucosamine => UDP-3-O-(3-hydroxytetradecanoyl)-N-acetylglucosamine. (3R)-3-Hydroxytetradecanoyl-[acyl-carrier protein] + UDP-N-acetyl-alpha-D-glucosamine <=> Acyl-carrier protein + UDP-3-O-(3-hydroxytetradecanoyl)-N-acetylglucosamine (R04567, EC 2.3.1.129). Catalysed by UDP-N-acetylglucosamine acyltransferase: Mesop_4265.
(2) UDP-3-O-(3-hydroxytetradecanoyl)-N-acetylglucosamine => UDP-3-O-(3-hydroxytetradecanoyl)-D-glucosamine. UDP-3-O-(3-hydroxytetradecanoyl)-N-acetylglucosamine + H2O <=> UDP-3-O-(3-hydroxytetradecanoyl)-D-glucosamine + Acetate (R04587, EC 3.5.1.108). Catalysed by UDP-3-O-[3-hydroxymyristoyl] N-acetylglucosamine deacetylase: Mesop_3548.
(3) UDP-3-O-(3-hydroxytetradecanoyl)-D-glucosamine => UDP-2,3-bis(3-hydroxytetradecanoyl)glucosamine. UDP-3-O-(3-hydroxytetradecanoyl)-D-glucosamine + (3R)-3-Hydroxytetradecanoyl-[acyl-carrier protein] <=> UDP-2,3-bis(3-hydroxytetradecanoyl)glucosamine + Acyl-carrier protein (R04550, EC 2.3.1.191). Catalysed by UDP-3-O-[3-hydroxymyristoyl] glucosamine N-acyltransferase: Mesop_4263.
(4) UDP-2,3-bis(3-hydroxytetradecanoyl)glucosamine => Lipid X. UDP-2,3-bis(3-hydroxytetradecanoyl)glucosamine + H2O <=> UMP + Lipid X (R04549, EC 3.6.1.54). Catalysed by UDP-2,3-diacylglucosamine hydrolase: Mesop_4266.
(5) UDP-2,3-bis(3-hydroxytetradecanoyl)glucosamine + Lipid X => Lipid A disaccharide. UDP-2,3-bis(3-hydroxytetradecanoyl)glucosamine + Lipid X <=> UDP + Lipid A disaccharide (R04606, EC 2.4.1.182). Catalysed by lipid-A-disaccharide synthase: Mesop_4267.
(6) Lipid A disaccharide => 2,3,2'3'-Tetrakis(3-hydroxytetradecanoyl)-D-glucosaminyl-1,6-beta-D-glucosamine 1,4'-bisphosphate. ATP + Lipid A disaccharide <=> ADP + 2,3,2'3'-Tetrakis(3-hydroxytetradecanoyl)-D-glucosaminyl-1,6-beta-D-glucosamine 1,4'-bisphosphate (R04657, EC 2.7.1.130). Catalysed by tetraacyldisaccharide 4'-kinase: Mesop_5044.
(7) 2,3,2'3'-Tetrakis(3-hydroxytetradecanoyl)-D-glucosaminyl-1,6-beta-D-glucosamine 1,4'-bisphosphate => 3-Deoxy-D-manno-octulosonyl-lipid IV(A). 2,3,2'3'-Tetrakis(3-hydroxytetradecanoyl)-D-glucosaminyl-1,6-beta-D-glucosamine 1,4'-bisphosphate + CMP-3-deoxy-D-manno-octulosonate <=> 3-Deoxy-D-manno-octulosonyl-lipid IV(A) + CMP (R04658, EC 2.4.99.12). Catalysed by 3-deoxy-D-manno-octulosonic-acid transferase: Mesop_5045.
(8) 3-Deoxy-D-manno-octulosonyl-lipid IV(A) => KDO2-lipid IVA. 3-Deoxy-D-manno-octulosonyl-lipid IV(A) + CMP-3-deoxy-D-manno-octulosonate <=> KDO2-lipid IVA + CMP (R05074, EC 2.4.99.13). Catalysed by 3-deoxy-D-manno-octulosonic-acid transferase: Mesop_5045.
(9) KDO2-lipid IVA => Lauroyl-KDO2-lipid IV(A). Dodecanoyl-[acyl-carrier protein] + KDO2-lipid IVA <=> Lauroyl-KDO2-lipid IV(A) + Acyl-carrier protein (R05146, EC 2.3.1.241). Catalysed by Kdo2-lipid IVA lauroyltransferase/acyltransferase: Mesop_3900.
(10) Lauroyl-KDO2-lipid IV(A) => KDO2-lipid A. Reaction R05075. No gene is listed for this step.

Further reactions:
- D-Arabinose 5-phosphate => 3-Deoxy-D-manno-octulosonate 8-phosphate. 3-Deoxy-D-manno-octulosonate 8-phosphate + Orthophosphate <=> Phosphoenolpyruvate + D-Arabinose 5-phosphate + H2O (R03254, EC 2.5.1.55). Catalysed by 2-dehydro-3-deoxyphosphooctonate aldolase (KDO 8-P synthase): Mesop_4551.
- 3-Deoxy-D-manno-octulosonate => CMP-3-deoxy-D-manno-octulosonate. CTP + 3-Deoxy-D-manno-octulosonate <=> Diphosphate + CMP-3-deoxy-D-manno-octulosonate (R03351, EC 2.7.7.38). Catalysed by 3-deoxy-manno-octulosonate cytidylyltransferase (CMP-KDO synthetase): Mesop_0064.
- Sedoheptulose 7-phosphate <=> D-glycero-beta-D-manno-Heptose 7-phosphate (R05645, EC 5.3.1.28). Catalysed by D-sedoheptulose 7-phosphate isomerase: Mesop_2379, Mesop_5518.
- D-glycero-beta-D-manno-Heptose 7-phosphate => D-glycero-beta-D-manno-Heptose 1,7-bisphosphate. ATP + D-glycero-beta-D-manno-Heptose 7-phosphate <=> ADP + D-glycero-beta-D-manno-Heptose 1,7-bisphosphate (R05646, EC 2.7.1.167). Catalysed by D-beta-D-heptose 7-phosphate kinase / D-beta-D-heptose 1-phosphate adenosyltransferase: Mesop_2378.
- D-glycero-beta-D-manno-Heptose 1,7-bisphosphate => D-glycero-beta-D-manno-Heptose 1-phosphate. D-glycero-beta-D-manno-Heptose 1,7-bisphosphate + H2O <=> D-glycero-beta-D-manno-Heptose 1-phosphate + Orthophosphate (R05647, EC 3.1.3.82). Catalysed by D-glycero-D-manno-heptose 1,7-bisphosphate phosphatase: Mesop_2380.
- D-glycero-beta-D-manno-Heptose 1-phosphate => ADP-D-glycero-beta-D-manno-heptose. ATP + D-glycero-beta-D-manno-Heptose 1-phosphate <=> Diphosphate + ADP-D-glycero-beta-D-manno-heptose (R05644, EC 2.7.7.70). Catalysed by D-beta-D-heptose 7-phosphate kinase / D-beta-D-heptose 1-phosphate adenosyltransferase: Mesop_2378.
- ADP-D-glycero-beta-D-manno-heptose <=> ADP-L-glycero-beta-D-manno-heptose (R05176, EC 5.1.3.20). Catalysed by ADP-L-glycero-D-manno-heptose 6-epimerase: Mesop_2376.
- Sedoheptulose 7-phosphate <=> D-glycero-alpha-D-manno-Heptose 7-phosphate (R09769, EC 5.3.1.28). Catalysed by D-sedoheptulose 7-phosphate isomerase: Mesop_2379, Mesop_5518.
- D-glycero-alpha-D-manno-Heptose 1,7-bisphosphate => D-glycero-alpha-D-manno-Heptose 1-phosphate. D-glycero-alpha-D-manno-Heptose 1,7-bisphosphate + H2O <=> D-glycero-alpha-D-manno-Heptose 1-phosphate + Orthophosphate (R09771, EC 3.1.3.83). Catalysed by D-glycero-D-manno-heptose 1,7-bisphosphate phosphatase: Mesop_2380.
- Octadecanoyl-[acyl-carrier protein] + H. pylori KDO2-lipid IVA <=> Stearoyl-KDO2-lipid IVA + Acyl-carrier protein (R12193, EC 2.3.1.-). Catalysed by Kdo2-lipid IVA lauroyltransferase/acyltransferase: Mesop_3900.
- D-Arabinose 5-phosphate <=> D-Ribulose 5-phosphate (R01530, EC 5.3.1.13). Catalysed by arabinose-5-phosphate isomerase: Mesop_1930.
- 3-Deoxy-D-manno-octulosonyl-lipid IV(A) + CMP-3-deoxy-D-manno-octulosonate <=> Di[3-deoxy-D-manno-octulosonyl]-lipid IV(A) + CMP (R06285, EC 2.4.99.13). Catalysed by 3-deoxy-D-manno-octulosonic-acid transferase: Mesop_5045.

Other genes on the map:
- Mesop_2374: lipopolysaccharide heptosyltransferase I [K02841; EC 2.4.99.23]
- Mesop_2375: lipopolysaccharide heptosyltransferase II [K02843; EC 2.4.99.24]
- Mesop_5482: glycosyl transferase family 9 [K02849; EC 2.4.99.25]
- Mesop_5465: O-antigen polymerase [K02847; EC 2.4.99.26]

Compounds on the reference map, across all species:
UDP-N-acetyl-alpha-D-glucosamine; D-Ribulose 5-phosphate; Acyl-carrier protein; D-Arabinose 5-phosphate; 3-Deoxy-D-manno-octulosonate; Octadecanoyl-[acyl-carrier protein]; CMP-3-deoxy-D-manno-octulosonate; 3-Deoxy-D-manno-octulosonate 8-phosphate; UDP-2,3-bis(3-hydroxytetradecanoyl)glucosamine; UDP-3-O-(3-hydroxytetradecanoyl)-N-acetylglucosamine; Lipid X; 2,3,2'3'-Tetrakis(3-hydroxytetradecanoyl)-D-glucosaminyl-1,6-beta-D-glucosamine 1,4'-bisphosphate; Lipid A disaccharide; Dodecanoyl-[acyl-carrier protein]; Sedoheptulose 7-phosphate; Tetradecanoyl-[acp]; UDP-3-O-(3-hydroxytetradecanoyl)-D-glucosamine; 3-Deoxy-D-manno-octulosonyl-lipid IV(A); KDO2-lipid IVA; KDO2-lipid A; Lauroyl-KDO2-lipid IV(A); ADP-D-glycero-beta-D-manno-heptose; ADP-L-glycero-beta-D-manno-heptose; D-glycero-beta-D-manno-Heptose 7-phosphate; D-glycero-beta-D-manno-Heptose 1-phosphate; D-glycero-beta-D-manno-Heptose 1,7-bisphosphate; 4-O-Phospho-alpha-Kdo-(2->6)-lipid IVA; D-glycero-alpha-D-manno-Heptose 7-phosphate; D-glycero-alpha-D-manno-Heptose 1,7-bisphosphate; D-glycero-alpha-D-manno-Heptose 1-phosphate; GDP-D-glycero-alpha-D-manno-heptose; Lipid IIA; alpha-Kdo-(2->4)-alpha-Kdo-(2->6)-[4-P-L-Ara4N]-lipid A; (9Z)-Hexadec-9-enoyl-KDO2-lipid IV(A); KDO2-lipid A 1-diphosphate; PEtN-KDO2-lipid A; KDO2-lipid A 1-(2-aminoethyl diphosphate); KDO2-lipid A 1,4'-bis(2-aminoethyl diphosphate); Lipid IVB; Deacyl-lipid IVB; Deacyl-lipid IVA; H. pylori KDO2-lipid A; Palmitoleoyl-myristoyl-KDO2-lipid A; 3'-O-Deacylated KDO2-lipid A; C16-KDO2-lipid A; 1-Dephospho-KDO2-lipid A; 1-PEtN-KDO2-lipid A; 1-PEtN-KDO-lipid A; 4'-Dephosphorylated 1-PEtN-KDO-lipid A; H. pylori KDO-lipid A; Stearoyl-KDO2-lipid IVA; Lipid IIB; (S)-2-Hydroxymyristate-modified lipid A; H. pylori KDO2-lipid IVA

The pathway described above: Lipopolysaccharide biosynthesis - Mesorhizobium opportunistum
KEGG pathway mop00540
Class: Metabolism > Glycan biosynthesis and metabolism

Lipopolysaccharide (LPS) is the major component of the outer membrane of Gram-negative bacteria consisting of three domains: a hydrophobic anchor called lipid A, a non-repeating core oligosaccharide (OS) and a repetitive glycan polymer called O-antigen or O-polysaccharide (O-PS). The enzymes for the biosynthesis of lipid A are well conserved among Gram-negative bacterial species. The core OS connecting lipid A with O-antigen is divided into inner and outer parts. Five core types, K-12 and R1-R4, are identified in Escherichia coli, with the common inner part composed of Kdo (ketodeoxyoctulosonic acid) and Hep (heptose) residues and the outer part made of various sugar residues. O-antigen is the most variable part used for serotyping of pathogenic Escherichia coli, where about 170 types are known. All three domains are involved in toxicity, pathogenicity, antimicrobial resistance and other activities.

Related pathways:
- Pentose phosphate pathway; Amino sugar and nucleotide sugar metabolism
